A KEGG organism pathway
Organism: Chamaea fasciata (wrentit) (Eukaryotes > Animals > Birds > Passeriformes)
Projected from a reference pathway through KEGG orthologs, so not all of it need apply to this organism.
Only part of this genome's gene assignments is listed here.

[Reactions]
* D-Glucose => D-Glucose 6-phosphate. ATP + D-Glucose <=> ADP + D-Glucose 6-phosphate (R00299, EC 2.7.1.2). Catalysed by glucokinase: GCK (136302656).

Name of this pathway: Neomycin, kanamycin and gentamicin biosynthesis - Chamaea fasciata (wrentit)
KEGG pathway cfai00524
Class: Metabolism > Biosynthesis of other secondary metabolites
